L-kynurenine degradation in Rubrivivax gelatinosus IL144

Class: Amino-acid degradation. Proteins placed by automatic annotation (unreviewed entries).

Sub-pathway: L-alanine and anthranilate from L-kynurenine
Step 1 of 1: kynureninase (EC 3.7.1.3). Genes: kynU (RGE_13220, I0HNS6)
  3-hydroxy-L-kynurenine + H2O = 3-hydroxyanthranilate + L-alanine + H(+) [RHEA:25143]
  L-kynurenine + H2O = anthranilate + L-alanine + H(+) [RHEA:16813]
